Roseitalea-porphyridii (paromita98/RECONSTRUCTION-OF-GENOME-SCALE-METABOLIC-MODEL): Escherichia coli serotype O:1B/Salmonella enterica serotype O:42 O antigen biosynthesis
Organism: Roseitalea porphyridii
3 reactions and 1 gene.

1. UDP-N-acetyl-D-glucosamine 2-epimerase, EC 5.1.3.14
   H2O + UDP-N-acetylglucosamine => UDP + N-Acetyl-D-mannosamine  (cytosol)
   Genes: NZ_CP036532_1_1910321_1911439
   KEGG R00414; MetaNetX MNXR105025

2. UDP-N-acetyl-D-glucosamine 2-epimerase, EC 5.1.3.14
   UDP-N-acetylglucosamine <=> UDP-N-acetyl-D-mannosamine  (cytosol)
   Genes: NZ_CP036532_1_1910321_1911439
   MetaNetX MNXR105024

3. N-acetyl-D-mannosamine N-acetylmannosaminohydrolase, EC 5.1.3.14
   H2O + UDP-N-acetyl-D-mannosamine => UDP + N-Acetyl-D-mannosamine  (cytosol)
   Genes: NZ_CP036532_1_1910321_1911439
   MetaNetX MNXR107680